2-deoxy-D-ribose 1-phosphate degradation in Leptotrichia wadei

Class: Carbohydrate degradation. Proteins placed by automatic annotation (unreviewed entries).

Sub-pathway: D-glyceraldehyde 3-phosphate and acetaldehyde from 2-deoxy-alpha-D-ribose 1-phosphate
Step 2 of 2: deoxyribose-phosphate aldolase (EC 4.1.2.4). Genes: deoC (HMPREF3180_01796, A0A134A164)
  2-deoxy-D-ribose 5-phosphate = D-glyceraldehyde 3-phosphate + acetaldehyde [RHEA:12821]
